Lipoprotein biosynthesis (signal peptide cleavage) in Puniceicoccus vermicola

Class: Protein modification. Proteins placed by automatic annotation (unreviewed entries).

Other members. Genes: lspA (H5P30_02680, A0A7X1E338)
